Tyrosine metabolism in unclassified Lachnospiraceae (metagenomic species pangenome msp_1123)
Subsystem of Gut microbiome atlas model msp_1123, a genome-scale metabolic model of unclassified Lachnospiraceae (metagenomic species pangenome msp_1123). It holds 4 reactions.
The model file names no subsystems; reactions are grouped by the subsystem or pathway that their identifiers have in BiGG, VMH, KEGG or MetaCyc, so a group may be only a fragment of its pathway.

1. L-Tyrosine carboxy-lyase, EC 4.1.1.25, 4.1.1.28
   H+ + L-Tyrosine => CO2 + Tyramine  (cytosol)

2. 3-Fumarylpyruvate acylhydrolase, EC 3.7.1.5
   H2O + 3-Fumarylpyruvate => Pyruvate + H+ + Fumarate  (cytosol)

3. 3-Hydroxy-L-tyrosine carboxy-lyase, EC 4.1.1.25, 4.1.1.28
   H+ + L-Dopa => CO2 + Dopamine  (cytosol)

4. 3,4-Dihydroxyphenylethyleneglycol:NAD+ oxidoreductase, EC 1.1.1.1
   NADH + H+ + 3,4-Dihydroxymandelaldehyde => NAD + 3,4-Dihydroxyphenylethyleneglycol  (cytosol)